Serine biosynthesis in Flavonifractor plautii YL31

Genome GCF_001688625.2 (Clostridia); 4 of 4 orthologous groups present.

- SerA, Phosphoglycerate dehydrogenase (COG0111; EC 1.1.1.95): A4U99_RS03695 (WP_007489983.1, 389 aa), A4U99_RS05200 (WP_065534268.1, 318 aa), A4U99_RS15675 (WP_044938886.1, 310 aa), A4U99_RS18330 (WP_065535661.1, 307 aa)
  (2R)-3-phosphoglycerate + NAD(+) = 3-phosphooxypyruvate + NADH + H(+)
- SerC, Phosphoserine aminotransferase (COG1932; EC 2.6.1.52): A4U99_RS03685 (WP_241389341.1, 347 aa)
  (1) O-phospho-L-serine + 2-oxoglutarate = 3-phosphooxypyruvate + L-glutamate. (2) 4-(phosphooxy)-L-threonine + 2-oxoglutarate = (R)-3-hydroxy-2-oxo-4-phosphooxybutanoate + L-glutamate
- SerB, Phosphoserine phosphatase (COG0560; EC 3.1.3.3): A4U99_RS14135 (WP_007489713.1, 200 aa), A4U99_RS17965 (WP_065535622.1, 491 aa)
  (1) O-phospho-L-serine + H2O = L-serine + phosphate. (2) O-phospho-D-serine + H2O = D-serine + phosphate
- GlyA, Glycine/serine hydroxymethyltransferase (COG0112; EC 2.1.2.1): A4U99_RS10435 (WP_269466724.1, 413 aa)
  (6R)-5,10-methylene-5,6,7,8-tetrahydrofolate + glycine + H2O = (6S)-5,6,7,8-tetrahydrofolate + L-serine
